Organism: Actinomadura chibensis. Proteins placed by automatic annotation (unreviewed entries).

Member: glycerol-3-phosphate dehydrogenase [NAD(P)(+)] (EC 1.1.1.94); glycerol-3-phosphate dehydrogenase (NAD(+)) (EC 1.1.1.8). Genes: gpsA (FXF69_26020, A0A5D0NHC2)
  sn-glycerol 3-phosphate + NAD(+) = dihydroxyacetone phosphate + NADH + H(+) [RHEA:11092]
  sn-glycerol 3-phosphate + NADP(+) = dihydroxyacetone phosphate + NADPH + H(+) [RHEA:11096]

Pathway: glycerophospholipid metabolism (membrane lipid metabolism) in Actinomadura chibensis.
